Pathway: Two-component system - Vibrio tubiashii
KEGG pathway vtu02020
Organism: Vibrio tubiashii (Prokaryotes > Bacteria > other Gammaproteobacteria > Vibrio)
Derived from the reference map by orthology, which does not show that the pathway is active here.
Only part of this genome's gene assignments is listed here.
Class: Environmental Information Processing > Signal transduction

Interactions and regulation (reference wiring, genes placed by orthology):
  Key: -> activation, -| inhibition, => induced expression, =| repressed expression, --- binding, -+- dissociation, ..> indirect effect, -/- lost interaction, ... state change.
  Orthophosphate is linked to IX91_03350 [phoR] (relation type not given)
  Nitrate/Nitrite is linked to IX91_19875 [narQ] (relation type not given)
  Potassium cation is linked to envZ (relation type not given)
  envZ -> ompR (phosphorylation)
  IX91_12800 [barA] -> sirA (phosphorylation)
  Copper is linked to IX91_18215 [cusS] (relation type not given)
  Trimethylamine N-oxide is linked to IX91_19265 [torS] (relation type not given)
  Ubiquinone/Menaquinone/2-Demethylmenaquinone -| IX91_12520 [arcB]
  Nitrogen is linked to glnL (relation type not given)
  glnL -> glnG (phosphorylation)
  glnG => glnA
  Succinate/(S)-Malate/L-Aspartate is linked to IX91_10500 [dctB]/IX91_15940 [dctB] (relation type not given)
  the complex of IX91_04720 [cheA]/IX91_15495 [cheA] + IX91_11025 [mcp] group (IX91_11025 [mcp], IX91_19225 [mcp], IX91_21410 [mcp], IX91_23090 [mcp]) -> IX91_04725 [cheB]/IX91_15525 [cheB]; IX91_10120 [cheV]/IX91_17760 [cheV] (phosphorylation)
  IX91_04725 [cheB]/IX91_15525 [cheB] -| IX91_11025 [mcp] group (demethylation)
  IX91_11335 [cheR]/IX91_15515 [cheR] -> IX91_11025 [mcp] group (methylation)
  CAI-1 is linked to IX91_20650 [cqsS] (relation type not given)
  IX91_20650 [cqsS] -> IX91_10900 [luxU] (phosphorylation)
  IX91_10900 [luxU] -> IX91_10905 [luxO] (phosphorylation)
  IX91_08670 [luxQ]/IX91_20040 [luxQ] -> IX91_10900 [luxU] (phosphorylation)
  N-(3-(S)-Hydroxybutyryl)homoserine lactone is linked to IX91_06245 [luxN]/IX91_06250 [luxN] (relation type not given)
  IX91_06245 [luxN]/IX91_06250 [luxN] -> IX91_10900 [luxU] (phosphorylation)
  IX91_04415 [flrA] => IX91_04420 [flrB]
  IX91_04420 [flrB] -> IX91_04425 [flrC] (phosphorylation)
  Pyruvate -> IX91_02785 [btsS]

Genes:
  IX91_08960: malate dehydrogenase [K00027; EC 1.1.1.38]
  IX91_14315: fumarate reductase [K00244; EC 1.3.5.1]
  IX91_14320: fumarate reductase [K00245; EC 1.3.5.1]
  IX91_07530: cbb3-type cytochrome c oxidase subunit I [K00404; EC 7.1.1.9]
  IX91_12440: ubiquinol-cytochrome C reductase [K00411; EC 7.1.1.8]
  IX91_05540: membrane protein [K00424; EC 7.1.1.7]
  IX91_05530: cytochrome d terminal oxidase subunit 1 [K00425; EC 7.1.1.7]
  IX91_05535: cytochrome d ubiquinol oxidase subunit 2 [K00426; EC 7.1.1.7]
  IX91_11335: chemotaxis protein CheR [K00575; EC 2.1.1.80]
  IX91_15515: chemotaxis protein CheR [K00575; EC 2.1.1.80]
  IX91_17095: acetyl-CoA acetyltransferase [K00626; EC 2.3.1.9]
  IX91_20220: acetyl-CoA acetyltransferase [K00626; EC 2.3.1.9]
  IX91_20835: acetyl-CoA acetyltransferase [K00626; EC 2.3.1.9]
  IX91_11940: protein-PII uridylyltransferase [K00990; EC 2.7.7.59]
  IX91_01730: glutaminase [K01425; EC 3.5.1.2]
  IX91_18885: UDP-N-acetylglucosamine 2-epimerase [K01791; EC 5.1.3.14]
  glnA (IX91_00305): glutamine synthetase [K01915; EC 6.3.1.2]
  IX91_22315: cytochrome B561 [K02259; EC 1.17.99.9]
  IX91_03025: pilus assembly protein CpaB [K02279]
  IX91_06115: pilus assembly protein CpaB [K02279]
  IX91_19065: pilus assembly protein CpaB [K02279]
  IX91_22230: pilus assembly protein CpaB [K02279]
  IX91_03030: pilus assembly protein CpaC [K02280]
  IX91_06120: general secretion pathway protein GspD [K02280]
  IX91_19070: general secretion pathway protein GspD [K02280]
  IX91_22225: secretin [K02280]
  IX91_03055: type II secretion protein [K02282]
  IX91_06130: chromosome partitioning protein ParA [K02282]
  IX91_19080: type II secretion protein [K02282]
  IX91_22215: pilus assembly protein [K02282]
  IX91_03060: pilus assembly protein CpaF [K02283; EC 7.4.2.8]
  IX91_06135: pilus assembly protein CpaF [K02283; EC 7.4.2.8]
  IX91_19085: pilus assembly protein CpaF [K02283; EC 7.4.2.8]
  IX91_22210: pilus assembly protein CpaF [K02283; EC 7.4.2.8]
  dnaA (IX91_00005): chromosomal replication initiator protein [K02313]
  IX91_04705: RNA polymerase sigma 70 [K02405]
  IX91_18890: UDP-N-acetyl-D-mannosaminuronic acid dehydrogenase [K02472; EC 1.1.1.336]
  IX91_04210: flagellar motor protein PomA [K02556]
  IX91_02265: fimbrial protein [K02650]
  IX91_03005: fimbrial protein [K02651]
  IX91_06105: pilus assembly protein [K02651]
  IX91_19060: pilus assembly protein [K02651]
  IX91_22235: pilin [K02651]
  IX91_11025: chemotaxis protein [K03406]
  IX91_19225: chemotaxis protein [K03406]
  IX91_21410: chemotaxis protein [K03406]
  IX91_23090: chemotaxis protein [K03406]
  IX91_04720: chemotaxis protein CheA [K03407; EC 2.7.13.3]
  IX91_15495: chemotaxis protein CheA [K03407; EC 2.7.13.3]
  IX91_04725: chemotaxis protein CheY [K03412; EC 3.1.1.61, 3.5.1.44]
  IX91_15525: chemotaxis protein [K03412; EC 3.1.1.61, 3.5.1.44]
  IX91_10120: chemotaxis protein CheW [K03415]
  IX91_17760: chemotaxis protein CheV [K03415]
  IX91_05480: nitrate reductase [K03532]
  IX91_12470: serine endoprotease DegQ [K04771; EC 3.4.21.107]
  IX91_16365: 5-hydroxyisourate hydrolase [K07127; EC 3.5.2.17]
  IX91_03350: phosphate regulon sensor protein [K07636; EC 2.7.13.3]
  envZ (IX91_00420): osmolarity sensor protein [K07638; EC 2.7.13.3]
  IX91_08140: histidine kinase [K07639; EC 2.7.13.3]
  cpxA (IX91_14115): two-component sensor protein [K07640; EC 2.7.13.3]
  IX91_24365: histidine kinase [K07641; EC 2.7.13.3]
  IX91_18215: histidine kinase [K07644; EC 2.7.13.3]
  IX91_19265: chemotaxis protein CheY [K07647; EC 2.7.13.3]
  IX91_12520: ATPase [K07648; EC 2.7.13.3]
  ompR (IX91_00425): two-component system, OmpR family, phosphate regulon response regulator OmpR [K07659]
  IX91_19875: histidine kinase [K07674; EC 2.7.13.3]
  IX91_03700: histidine kinase [K07675; EC 2.7.13.3]
  IX91_12800: histidine kinase [K07678; EC 2.7.13.3]
  sirA (IX91_06285): two-component system, NarL family, invasion response regulator UvrY [K07689]
  glnL (IX91_00295): nitrogen regulation protein NR(II) [K07708; EC 2.7.13.3]
  glnG (IX91_00290): two-component system, NtrC family, nitrogen regulation response regulator GlnG [K07712]
  uhpT (IX91_03710): MFS transporter, OPA family, hexose phosphate transport protein UhpT [K07784]
  IX91_05485: trimethylamine N-oxide reductase I catalytic subunit [K07811; EC 1.7.2.3]
  IX91_10500: ATPase [K10125; EC 2.7.13.3]
  IX91_15940: ATPase [K10125; EC 2.7.13.3]
  IX91_08670: histidine kinase [K10909; EC 2.7.13.3, 3.1.3.-]
  IX91_20040: ATPase [K10909; EC 2.7.13.3, 3.1.3.-]
  IX91_10900: phosphorelay protein LuxU [K10911]
  IX91_10905: ATPase AAA [K10912]
  IX91_02320: LuxR family transcriptional regulator [K10913]
  IX91_01090: Crp/Fnr family transcriptional regulator [K10914]
  IX91_20650: chemotaxis protein CheY [K10916; EC 2.7.13.3, 3.1.3.-]
  IX91_04415: Fis family transcriptional regulator [K10941]
  IX91_04420: histidine kinase [K10942; EC 2.7.13.3]
  IX91_04425: Fis family transcriptional regulator [K10943]
  IX91_10520: C4-dicarboxylate ABC transporter [K11688]
  IX91_17390: C4-dicarboxylate ABC transporter substrate-binding protein [K11688]
  IX91_16845: C4-dicarboxylate ABC transporter permease [K11689]
  IX91_07060: membrane protein [K12340]
  IX91_09855: membrane protein [K12340]
  tolC (IX91_12510): outer membrane channel protein [K12340]
  IX91_03065: pilus assembly protein TadB [K12510]
  IX91_06140: pilus assembly protein TadB [K12510]
  IX91_19090: pilus assembly protein TadB [K12510]
  IX91_22205: pilus assembly protein TadB [K12510]
  IX91_03070: pilus assembly protein TadC [K12511]
  IX91_06145: biotin synthase [K12511]
  IX91_19095: pilus assembly protein TadC [K12511]
  IX91_22200: pilus assembly protein [K12511]
  IX91_06245: histidine kinase [K15850; EC 2.7.13.3, 3.1.3.-]
  IX91_06250: histidine kinase [K15850; EC 2.7.13.3, 3.1.3.-]
  IX91_16485: histidine kinase [K20973; EC 2.7.13.3]
  IX91_08015: histidine kinase [K20974; EC 2.7.13.3]
  IX91_08855: histidine kinase [K20974; EC 2.7.13.3]
  IX91_25430: hypothetical protein [K20974; EC 2.7.13.3]
  IX91_10795: protein tyrosine phosphatase [K25307; EC 3.1.3.48]
  IX91_18945: tyrosine protein phosphatase [K25307; EC 3.1.3.48]
  IX91_02785: histidine kinase [K27882; EC 2.7.13.3]
